Gluconeogenesis in Rhodovulum steppense

Class: Carbohydrate biosynthesis. Proteins placed by automatic annotation (unreviewed entries).

Member: pyruvate, water dikinase (EC 2.7.9.2). Genes: EV216_1252 (A0A4R1YMB7)
  pyruvate + ATP + H2O = phosphoenolpyruvate + AMP + phosphate + 2 H(+) [RHEA:11364]
Member: glucose-6-phosphate isomerase (EC 5.3.1.9). Genes: pgi (EV216_10480, A0A4R1YZ36)
  alpha-D-glucose 6-phosphate = beta-D-fructose 6-phosphate [RHEA:11816]
Member: triose-phosphate isomerase (EC 5.3.1.1). Genes: tpiA (EV216_12055, A0A4V2R435)
  D-glyceraldehyde 3-phosphate = dihydroxyacetone phosphate [RHEA:18585]
Member: phosphoenolpyruvate carboxykinase (ATP) (EC 4.1.1.49). Genes: pckA (EV216_10319, A0A4R1Z062)
  oxaloacetate + ATP = phosphoenolpyruvate + ADP + CO2 [RHEA:18617]
Member: pyruvate carboxylase (EC 6.4.1.1). Genes: EV216_12843 (A0A4R1YKW9)
  hydrogencarbonate + pyruvate + ATP = oxaloacetate + ADP + phosphate + H(+) [RHEA:20844]
